Organism: Sporormia fimetaria CBS 119925. Proteins placed by automatic annotation (unreviewed entries).

Member: glutamate synthase (NADH) (EC 1.4.1.14). Genes: M011DRAFT_411634 (A0A6A6UX98)
  2 L-glutamate + NAD(+) = L-glutamine + 2-oxoglutarate + NADH + H(+) [RHEA:13753]

Pathway: nitrogen metabolism (energy metabolism) in Sporormia fimetaria CBS 119925.
